Target: Il1r1
Organism: Mus musculus (translated from human by orthology)
Evidence: text mining, prediction, high-throughput screens or automatic expansion of pathway diagrams; not curated as such by hand
Identifier: P13504
Protein name: Interleukin-1 receptor type 1

Text-mined or predicted regulation:
- Cdc42bpa acts on Il1r1 [NetworKIN; PMID 17570479]
- Prkca acts on Il1r1 [NetworKIN; PMID 17570479]
- Transcription factors without a cited paper, each regulates transcription of Il1r1: Ahr, Arid3a, Atf1, Atf2, Atf3, Atf7, Bach1, Bcl11a, Bhlhe40, Cebpg, Creb1, Creb3, Creb3l1, E2f6, Elf3, Etv4, Fos, Fosl2, Foxp2, Gata1, Gm28047, Grhl2, Hbp1, Hhex, Hnf4g, Hoxb13, Ikzf1, Irf1, Irf9, Jun, Junb, Jund, Klf13, Maff, Mafg, Mafk, Mbd1, Mef2a, Mef2c, Meis2, Mybl2, Nfe2, Nfe2l1, Nfic, Nfkb2, Nr2f2, Nr2f6, Nr3c1, Onecut1, Pax8, Pbx2, Pgr, Pknox1, Relb, Runx2, Rxra, Setdb1, Sox13, Sox6, Stat5a, Stat5b, Tcf12, Tfap4, Zeb2, Zfp110, Zfp369, Zhx2, Znf24 [ReMap, DoRothEA confidence D]; Batf, Cebpb, Cebpd, Fosl1, Foxo1, Nfe2l2, Tead4, Zfp217 [ARACNe-GTEx, ReMap, DoRothEA confidence C]; Cebpa, Gata2, Gata3, Hnf4a, Tal1, Tfap2c [PAZAR, ReMap, DoRothEA confidence B]; Ctcf, Esr1, Sox2, Spi1, Znf263 [PAZAR, DoRothEA confidence D]; Egr1 [JASPAR, PAZAR, DoRothEA confidence C]; Foxa2 [ENCODE-proximal, ReMap, DoRothEA confidence D]; Irf2, Tbx21 [JASPAR, ReMap, DoRothEA confidence C]; Rela [RegNetwork, TRED, DoRothEA confidence D]; Runx1 [ARACNe-GTEx, PAZAR, DoRothEA confidence D]; Tcf4 [ENCODE-proximal]
- Phosphorylation at Thr556 by Cdc42bpa [KEA; PMID 17570479]; Prkca [KEA; PMID 17570479]